(R)-pantothenate biosynthesis in Clostridium niameyense

Class: Cofactor biosynthesis. Proteins placed by automatic annotation (unreviewed entries).

Sub-pathway: (R)-pantoate from 3-methyl-2-oxobutanoate
Step 1 of 2: 3-methyl-2-oxobutanoate hydroxymethyltransferase (EC 2.1.2.11). Genes: panB (FDF74_09655, A0A6M0RAZ5)
  (6R)-5,10-methylene-5,6,7,8-tetrahydrofolate + 3-methyl-2-oxobutanoate + H2O = 2-dehydropantoate + (6S)-5,6,7,8-tetrahydrofolate [RHEA:11824]
Step 2 of 2: 2-dehydropantoate 2-reductase (EC 1.1.1.169). Genes: FDF74_06675 (A0A6M0RAX4)
  (R)-pantoate + NADP(+) = 2-dehydropantoate + NADPH + H(+) [RHEA:16233]

Sub-pathway: (R)-pantothenate from (R)-pantoate and beta-alanine
Step 1 of 1: pantoate--beta-alanine ligase (AMP-forming) (EC 6.3.2.1). Genes: panC (FDF74_09650, A0A6M0RAZ9)
  (R)-pantoate + beta-alanine + ATP = (R)-pantothenate + AMP + diphosphate + H(+) [RHEA:10912]
